Fatty acid beta-oxidation in Leptonema illini DSM 21528

Class: Lipid metabolism. Proteins placed by automatic annotation (unreviewed entries).

Other members. Genes: Lepil_3564 (H2CJR0)
